beta-Alanine metabolism in Paucibacter sp. KCTC 42545
Subsystem of KBase model GCF_001477625.1, a genome-scale metabolic model of Paucibacter sp. KCTC 42545. It holds 5 reactions and 17 genes.
The model file names no subsystems; reactions are grouped by the subsystem or pathway that their identifiers have in BiGG, VMH, KEGG or MetaCyc, so a group may be only a fragment of its pathway.

reaction | equation | compartment | EC | gene rule | PMID
3-Oxopropanoate:NAD+ oxidoreductase (decarboxylating, CoA-acetylating) | NAD + CoA + 3-Oxopropanoate ⇌ NADH + CO2 + Acetyl-CoA | cytosol | 1.2.1.18, 1.2.1.27 | AT984_RS19905 | -
L-Alanine:3-oxopropanoate aminotransferase | L-Alanine + 3-Oxopropanoate ⇌ Pyruvate + beta-Alanine | cytosol | 2.6.1.18 | AT984_RS07380 and AT984_RS07360 | -
3-aminopropanal:NAD+ oxidoreductase | NADH + 2 H+ + beta-Alanine ⇌ H2O + NAD + 3-Aminopropanal | cytosol | 1.2.1.-, 1.2.1.19, 1.2.1.3 | AT984_RS07975 and AT984_RS05820 and AT984_RS07330 and AT984_RS07935 and AT984_RS17430 | -
(R)-Pantoate:beta-alanine ligase (AMP-forming) | ATP + beta-Alanine + Pantoate → PPi + AMP + 2 H+ + PAN | cytosol | 6.3.2.1 | AT984_RS19255 | -
3-Hydroxypropionyl-CoA hydro-lyase | 3-Hydroxypropanoyl-CoA ⇌ H2O + Acrylyl-CoA | cytosol | 4.2.1.116, 4.2.1.17 | AT984_RS14685 and AT984_RS02035 and AT984_RS08605 and AT984_RS14700 and AT984_RS10490 and AT984_RS16745 and AT984_RS03255 and AT984_RS11970 | -